Pathway: Virion - Hepatitis viruses - Triplophysa dalaica
KEGG pathway tdw03272
Organism: Triplophysa dalaica (Eukaryotes > Animals > Fishes > Cypriniformes)
Projected from a reference pathway through KEGG orthologs, so not all of it need apply to this organism.
Class: Genetic Information Processing > Information processing in viruses

Genes
fap (130427477): dipeptidyl peptidase 4 isoform X1 [K01278; EC 3.4.14.5]
dpp4 (130430091): dipeptidyl peptidase 4 [K01278; EC 3.4.14.5]
130412958: epidermal growth factor receptor-like [K04361; EC 2.7.10.1]
egfra (130417299): epidermal growth factor receptor [K04361; EC 2.7.10.1]
cldn5a (130407109): claudin [K06087]
130407505: claudin [K06087]
cldn3d (130407506): claudin [K06087]
cldnb (130407507): claudin [K06087]
130407508: claudin [K06087]
130407509: claudin [K06087]
130407511: claudin [K06087]
cldn28 (130407743): claudin [K06087]
cldn2 (130407895): claudin [K06087]
cldn3c (130408139): claudin [K06087]
cldn30 (130408499): claudin [K06087]
130410186: claudin [K06087]
cldn19 (130410582): claudin [K06087]
130410673: claudin [K06087]
cldn23.2 (130411331): claudin [K06087]
cldn5b (130412067): claudin [K06087]
cldn7b (130412197): claudin [K06087]
cldn11b (130413080): claudin [K06087]
cldn35 (130415210): claudin [K06087]
cldn18 (130416927): claudin [K06087]
cldn15la (130417942): claudin [K06087]
cldn11a (130417944): claudin [K06087]
cldn1 (130418364): claudin [K06087]
cldn15b (130419554): claudin [K06087]
cldn26 (130419889): claudin [K06087]
cldn34a (130424246): claudin [K06087]
cldn15a (130424332): claudin [K06087]
cldn10a (130424708): claudin [K06087]
130424986: claudin [K06087]
cldnk (130426167): claudin [K06087]
cldni (130426692): claudin [K06087]
cldn10c (130427072): claudin [K06087]
cldn10b (130427555): claudin [K06087]
130428227: claudin [K06087]
130428461: claudin [K06087]
cldnj (130428501): claudin [K06087]
cldne (130428503): claudin [K06087]
130428504: claudin [K06087]
130428505: claudin [K06087]
cldn8.1 (130428877): claudin [K06087]
cldn8.2 (130428928): claudin [K06087]
130429079: claudin [K06087]
cldn15lb (130429216): claudin [K06087]
cldn7a (130429805): claudin [K06087]
cldn12 (130433577): claudin [K06087]
130433891: claudin [K06087]
130436705: claudin [K06087]
cldng (130438890): claudin [K06087]
ocln1 (130417303): occludin [K06088]
si:ch73-61d6.3 (130440419): occludin [K06088]
hspg2 (130409122): basement membrane-specific heparan sulfate proteoglycan core protein [K06255]
cd9b (130421467): CD9 molecule b isoform X1 [K06460]
cd9a (130435289): CD9 molecule a isoform X1 [K06460]
cd63 (130409059): CD63 antigen [K06497]
cd81a (130420970): CD81 molecule a [K06508]
cd81b (130435434): CD81 molecule b [K06508]
lamp1a (130411946): lysosome-associated membrane glycoprotein 1a [K06528]
lamp1b (130427473): lysosome-associated membrane glycoprotein 1b [K06528]
epcam (130432222): epithelial cell adhesion molecule [K06737]
130413894: tumor susceptibility gene 101 protein-like isoform X1 [K12183]
130414692: tumor susceptibility gene 101 protein-like [K12183]
tsg101b (130421022): tumor susceptibility gene 101 protein [K12183]
chmp4ba (130424390): charged multivesicular body protein 4b [K12194]
chmp4bb (130439783): charged multivesicular body protein 4c [K12194]
vps4a (130414561): vacuolar protein sorting-associated protein 4A [K12196]
vps4b (130418145): vacuolar protein sorting-associated protein 4B isoform X1 [K12196]
130429604: vacuolar protein sorting-associated protein 4B-like [K12196]
chmp1b (130418837): charged multivesicular body protein 1b [K12197]
pdcd6ip (130415915): programmed cell death 6-interacting protein isoform X1 [K12200]
ldlra (130426019): low density lipoprotein receptor a [K12473]
scarb1 (130411879): scavenger receptor class B member 1 isoform X1 [K13885]
slc10a1 (130433898): solute carrier family 10 (sodium/bile acid cotransporter), member 1 [K14341]
chmp7 (130407310): charged multivesicular body protein 7 [K15053]
ist1 (130427298): vacuolar protein sorting-associated protein IST1 [K19476]
tgoln2 (130407305): trans-Golgi network integral membrane protein 1 [K27870]
